Pantothenate and CoA biosynthesis - Brucella ceti TE28753-12
KEGG pathway bcee00770
Organism: Brucella ceti TE28753-12 (Prokaryotes > Bacteria > Alphaproteobacteria > Brucella)
Genes are placed on KEGG's reference pathway by orthology. The organism may not use every step.
Only part of this genome's gene assignments is listed here.
Class: Metabolism > Metabolism of cofactors and vitamins

## Coenzyme A biosynthesis, pantothenate => CoA (module M00120, complete in this genome)
1) Pantothenate => D-4'-Phosphopantothenate. ATP + Pantothenate <=> ADP + D-4'-Phosphopantothenate (R03018, EC 2.7.1.33). Catalysed by type I pantothenate kinase: V568_102316.
2) D-4'-Phosphopantothenate => (R)-4'-Phosphopantothenoyl-L-cysteine. CTP + D-4'-Phosphopantothenate + L-Cysteine <=> CMP + Diphosphate + (R)-4'-Phosphopantothenoyl-L-cysteine (R04231, EC 6.3.2.5). Catalysed by phosphopantothenoylcysteine decarboxylase / phosphopantothenate---cysteine ligase: V568_200259.
3) (R)-4'-Phosphopantothenoyl-L-cysteine => Pantetheine 4'-phosphate. (R)-4'-Phosphopantothenoyl-L-cysteine <=> Pantetheine 4'-phosphate + CO2 (R03269, EC 4.1.1.36). Catalysed by phosphopantothenoylcysteine decarboxylase / phosphopantothenate---cysteine ligase: V568_200259.
4) Pantetheine 4'-phosphate <=> Dephospho-CoA. ATP + Pantetheine 4'-phosphate <=> Diphosphate + Dephospho-CoA (R03035, EC 2.7.7.3). Catalysed by pantetheine-phosphate adenylyltransferase: V568_100990.
5) Dephospho-CoA => CoA. ATP + Dephospho-CoA <=> ADP + CoA (R00130, EC 2.7.1.24). Catalysed by dephospho-CoA kinase: V568_102336.

## Pyrimidine degradation, uracil => beta-alanine, thymine => 3-aminoisobutanoate (module M00046, complete in this genome)
1) Uracil <=> 5,6-Dihydrouracil. 5,6-Dihydrouracil + NAD+ <=> Uracil + NADH + H+ (R00977, EC 1.3.1.1). Catalysed by dihydropyrimidine dehydrogenase (NAD+) subunit PreT: V568_101862; dihydropyrimidine dehydrogenase (NAD+) subunit PreA: V568_101863.
2) 5,6-Dihydrouracil => 3-Ureidopropionate. 5,6-Dihydrouracil + H2O <=> 3-Ureidopropionate (R02269, EC 3.5.2.2). Catalysed by dihydropyrimidinase: hydA (V568_101868).
3) 3-Ureidopropionate => beta-Alanine. 3-Ureidopropionate + H2O <=> beta-Alanine + CO2 + Ammonia (R00905, EC 3.5.1.6). Catalysed by beta-ureidopropionase / N-carbamoyl-L-amino-acid hydrolase: V568_101867.
4) New starting compound: Thymine => (R)-5,6-Dihydrothymine. (R)-5,6-Dihydrothymine + NAD+ <=> Thymine + NADH + H+ (R11026, EC 1.3.1.1). Catalysed by dihydropyrimidine dehydrogenase (NAD+) subunit PreT: V568_101862; dihydropyrimidine dehydrogenase (NAD+) subunit PreA: V568_101863.
5) (R)-5,6-Dihydrothymine => (R)-3-Ureidoisobutyrate. (R)-5,6-Dihydrothymine + H2O <=> (R)-3-Ureidoisobutyrate (R03055, EC 3.5.2.2). Catalysed by dihydropyrimidinase: hydA.
6) (R)-3-Ureidoisobutyrate => (R)-3-Amino-2-methylpropanoate. (R)-3-Ureidoisobutyrate + H2O <=> (R)-3-Amino-2-methylpropanoate + CO2 + Ammonia (R04666, EC 3.5.1.6). Catalysed by beta-ureidopropionase / N-carbamoyl-L-amino-acid hydrolase: V568_101867.

## Pantothenate biosynthesis, valine/L-aspartate => pantothenate (module M00119, partly present)
1) L-Valine <=> 3-Methyl-2-oxobutanoic acid. L-Valine + 2-Oxoglutarate <=> 3-Methyl-2-oxobutanoic acid + L-Glutamate (R01214, EC 2.6.1.42). Catalysed by branched-chain amino acid aminotransferase: V568_200683.
2) 3-Methyl-2-oxobutanoic acid => 2-Dehydropantoate. 5,10-Methylenetetrahydrofolate + 3-Methyl-2-oxobutanoic acid + H2O <=> Tetrahydrofolate + 2-Dehydropantoate (R01226, EC 2.1.2.11). Catalysed by 3-methyl-2-oxobutanoate hydroxymethyltransferase: panB (V568_101808).
3) 2-Dehydropantoate <=> (R)-Pantoate. Reaction R02472.
4) New starting compound: L-Aspartate => beta-Alanine. Reaction R00489.
5) (R)-Pantoate + beta-Alanine => Pantothenate. ATP + (R)-Pantoate + beta-Alanine <=> AMP + Diphosphate + Pantothenate (R02473, EC 6.3.2.1). Catalysed by pantoate--beta-alanine ligase: V568_101809.

## Further reactions
- 3-Aminopropanal => beta-Alanine. 3-Aminopropanal + NAD+ + H2O <=> beta-Alanine + NADH + H+ (R00904, EC 1.2.1.3). Catalysed by aldehyde dehydrogenase (NAD+): V568_200312, V568_200677.
- CoA + Apo-[acyl-carrier protein] => Acyl-carrier protein + Adenosine 3',5'-bisphosphate. CoA + Apo-[acyl-carrier protein] <=> Adenosine 3',5'-bisphosphate + Acyl-carrier protein (R01625, EC 2.7.8.7). Catalysed by holo-[acyl-carrier protein] synthase: V568_101468; enterobactin synthetase component D / holo-[acyl-carrier protein] synthase: entD (V568_200091).
- Pyruvate => (S)-2-Acetolactate. (S)-2-Acetolactate + CO2 <=> 2 Pyruvate (R00226, EC 2.2.1.6). Catalysed by acetolactate synthase I/II/III large subunit: V568_200390; acetolactate synthase I/III small subunit: V568_100680.
- (S)-2-Acetolactate => (R)-2,3-Dihydroxy-3-methylbutanoate. (R)-2,3-Dihydroxy-3-methylbutanoate + NADP+ <=> (S)-2-Acetolactate + NADPH + H+ (R04439, EC 1.1.1.86). Catalysed by ketol-acid reductoisomerase: V568_100687.
- (R)-2,3-Dihydroxy-3-methylbutanoate => 3-Methyl-2-oxobutanoic acid. (R)-2,3-Dihydroxy-3-methylbutanoate <=> 3-Methyl-2-oxobutanoic acid + H2O (R04441, EC 4.2.1.9). Catalysed by dihydroxy-acid dehydratase: V568_102102.
- Pantetheine => Pantetheine 4'-phosphate. ATP + Pantetheine <=> ADP + Pantetheine 4'-phosphate (R02971, EC 2.7.1.33). Catalysed by type I pantothenate kinase: V568_102316.
- N-((R)-Pantothenoyl)-L-cysteine => (R)-4'-Phosphopantothenoyl-L-cysteine. ATP + N-((R)-Pantothenoyl)-L-cysteine <=> ADP + (R)-4'-Phosphopantothenoyl-L-cysteine (R04391, EC 2.7.1.33). Catalysed by type I pantothenate kinase: V568_102316.

## Modules complete in this genome
- Valine/isoleucine biosynthesis, pyruvate => valine / 2-oxobutanoate => isoleucine (M00019)
- Pyrimidine degradation, uracil => beta-alanine, thymine => 3-aminoisobutanoate (M00046)
- Coenzyme A biosynthesis, pantothenate => CoA (M00120)
